Carubv10005434m.g targets
Capsella rubella, PlantRegMap

Method: promoter motif matches that lie in conserved elements or pass the FunTFBS conservation filter

Targets with a functional binding site (FunTFBS) (12):
Carubv10025488m.g, Carubv10014366m.g, Carubv10014611m.g, Carubv10025782m.g, Carubv10006142m.g, Carubv10012791m.g, Carubv10016037m.g, Carubv10015282m.g, Carubv10011554m.g, Carubv10010167m.g, Carubv10015466m.g, Carubv10008369m.g

Targets with a motif in a conserved element (74):
Carubv10000385m.g, Carubv10001353m.g, Carubv10001630m.g, Carubv10001942m.g, Carubv10002475m.g, Carubv10002688m.g, Carubv10002710m.g, Carubv10003101m.g, Carubv10004261m.g, Carubv10004485m.g, Carubv10005975m.g, Carubv10006556m.g, Carubv10007342m.g, Carubv10008157m.g, Carubv10008520m.g, Carubv10008688m.g, Carubv10009395m.g, Carubv10009481m.g, Carubv10009542m.g, Carubv10009944m.g, Carubv10010552m.g, Carubv10010719m.g, Carubv10010955m.g, Carubv10011106m.g, Carubv10011292m.g,
Carubv10011628m.g, Carubv10011770m.g, Carubv10012164m.g, Carubv10012292m.g, Carubv10012415m.g, Carubv10012729m.g, Carubv10012867m.g, Carubv10013093m.g, Carubv10013867m.g, Carubv10014620m.g, Carubv10014936m.g, Carubv10015398m.g, Carubv10015655m.g, Carubv10015898m.g, Carubv10015920m.g, Carubv10015955m.g, Carubv10015978m.g, Carubv10016033m.g, Carubv10016167m.g, Carubv10016445m.g, Carubv10016894m.g, Carubv10017049m.g, Carubv10017110m.g, Carubv10017267m.g, Carubv10018483m.g,
Carubv10018879m.g, Carubv10019089m.g, Carubv10019419m.g, Carubv10021000m.g, Carubv10021053m.g, Carubv10021286m.g, Carubv10021732m.g, Carubv10021745m.g, Carubv10021937m.g, Carubv10022245m.g, Carubv10022677m.g, Carubv10024574m.g, Carubv10024850m.g, Carubv10024939m.g, Carubv10025157m.g, Carubv10025856m.g, Carubv10025991m.g, Carubv10026284m.g, Carubv10026311m.g, Carubv10026408m.g, Carubv10026751m.g, Carubv10027632m.g, Carubv10028237m.g, Carubv10028613m.g
